A KEGG organism pathway
Organism: Streptomyces sp. NL15-2K (Prokaryotes > Bacteria > Actinomycetota > Streptomyces)
Genes are placed on KEGG's reference pathway by orthology. The organism may not use every step.

[Reaction sequence 1 (genes listed for only part of it)]
Step 1: Phosphoenolpyruvate + D-Erythrose 4-phosphate => 2-Dehydro-3-deoxy-D-arabino-heptonate 7-phosphate. Phosphoenolpyruvate + D-Erythrose 4-phosphate + H2O <=> 2-Dehydro-3-deoxy-D-arabino-heptonate 7-phosphate + Orthophosphate (R01826, EC 2.5.1.54). Catalysed by 3-deoxy-7-phosphoheptulonate synthase: Q4V64_08360, Q4V64_13220, Q4V64_42950.
Step 2: 2-Dehydro-3-deoxy-D-arabino-heptonate 7-phosphate => 3-Dehydroquinate. 2-Dehydro-3-deoxy-D-arabino-heptonate 7-phosphate <=> 3-Dehydroquinate + Orthophosphate (R03083, EC 4.2.3.4). Catalysed by 3-dehydroquinate synthase: aroB (Q4V64_09145).
Step 3: 3-Dehydroquinate <=> 3-Dehydroshikimate. 3-Dehydroquinate <=> 3-Dehydroshikimate + H2O (R03084, EC 4.2.1.10). Catalysed by 3-dehydroquinate dehydratase II: aroQ (Q4V64_12240).
Step 4: 3-Dehydroshikimate <=> Shikimate. Reaction R02413. No gene is listed for this step.
Step 5: Shikimate => Shikimate 3-phosphate. ATP + Shikimate <=> ADP + Shikimate 3-phosphate (R02412, EC 2.7.1.71). Catalysed by shikimate kinase: Q4V64_09150, Q4V64_43000.
Step 6: Shikimate 3-phosphate <=> 5-O-(1-Carboxyvinyl)-3-phosphoshikimate. Phosphoenolpyruvate + Shikimate 3-phosphate <=> Orthophosphate + 5-O-(1-Carboxyvinyl)-3-phosphoshikimate (R03460, EC 2.5.1.19). Catalysed by 3-phosphoshikimate 1-carboxyvinyltransferase: aroA (Q4V64_34875).
Step 7: 5-O-(1-Carboxyvinyl)-3-phosphoshikimate => Chorismate. 5-O-(1-Carboxyvinyl)-3-phosphoshikimate <=> Chorismate + Orthophosphate (R01714, EC 4.2.3.5). Catalysed by chorismate synthase: aroC (Q4V64_09155), aroC (Q4V64_43005).

[Reaction sequence 2]
Step 1: Chorismate => Anthranilate. Chorismate + Ammonia <=> Anthranilate + Pyruvate + H2O (R00985, EC 4.1.3.27). Catalysed by anthranilate synthase component I: Q4V64_12845. Alternatively: Chorismate + L-Glutamine <=> Anthranilate + Pyruvate + L-Glutamate (R00986, EC 4.1.3.27). Catalysed by anthranilate synthase component I: Q4V64_12845.
Step 2: Anthranilate <=> N-(5-Phospho-D-ribosyl)anthranilate. N-(5-Phospho-D-ribosyl)anthranilate + Diphosphate <=> Anthranilate + 5-Phospho-alpha-D-ribose 1-diphosphate (R01073, EC 2.4.2.18). Catalysed by anthranilate phosphoribosyltransferase: trpD (Q4V64_13380).
Step 3: N-(5-Phospho-D-ribosyl)anthranilate <=> 1-(2-Carboxyphenylamino)-1-deoxy-D-ribulose 5-phosphate (R03509, EC 5.3.1.24). Catalysed by phosphoribosyl isomerase A: priA (Q4V64_12880).
Step 4: 1-(2-Carboxyphenylamino)-1-deoxy-D-ribulose 5-phosphate <=> Indoleglycerol phosphate. 1-(2-Carboxyphenylamino)-1-deoxy-D-ribulose 5-phosphate <=> Indoleglycerol phosphate + CO2 + H2O (R03508, EC 4.1.1.48). Catalysed by indole-3-glycerol phosphate synthase: trpC (Q4V64_12825).
Step 5: Indoleglycerol phosphate <=> L-Tryptophan. L-Serine + Indoleglycerol phosphate <=> L-Tryptophan + D-Glyceraldehyde 3-phosphate + H2O (R02722, EC 4.2.1.20). Catalysed by tryptophan synthase alpha chain: trpA (Q4V64_12815); tryptophan synthase beta chain: trpB (Q4V64_12820).

[Reaction sequence 3]
Step 1: Chorismate <=> Prephenate (R01715, EC 5.4.99.5). Catalysed by chorismate mutase: Q4V64_12650; chorismate mutase: Q4V64_17825, Q4V64_31785; chorismate mutase: aroH (Q4V64_10890).
Step 2: Prephenate => Phenylpyruvate. Prephenate <=> Phenylpyruvate + H2O + CO2 (R01373, EC 4.2.1.51). Catalysed by prephenate dehydratase: pheA (Q4V64_25510), Q4V64_42300.
Step 3: Phenylpyruvate <=> L-Phenylalanine. L-Phenylalanine + 2-Oxoglutarate <=> Phenylpyruvate + L-Glutamate (R00694, EC 2.6.1.1, 2.6.1.9). Catalysed by aspartate aminotransferase: Q4V64_31075; histidinol-phosphate aminotransferase: cobC (Q4V64_11495), Q4V64_12900, hisC (Q4V64_25610).

[Reaction sequence 4]
Step 1: Chorismate <=> Prephenate. Reaction R01715 (Q4V64_12650, Q4V64_17825, Q4V64_31785, aroH), as in step 1 of reaction sequence 3.
Step 2: Prephenate <=> 3-(4-Hydroxyphenyl)pyruvate. Prephenate + NAD+ <=> 3-(4-Hydroxyphenyl)pyruvate + CO2 + NADH + H+ (R01728, EC 1.3.1.12). Catalysed by prephenate dehydrogenase: Q4V64_04830, Q4V64_10885.
Step 3: 3-(4-Hydroxyphenyl)pyruvate <=> L-Tyrosine. L-Tyrosine + 2-Oxoglutarate <=> 3-(4-Hydroxyphenyl)pyruvate + L-Glutamate (R00734, EC 2.6.1.1, 2.6.1.9). Catalysed by aspartate aminotransferase: Q4V64_31075; histidinol-phosphate aminotransferase: cobC, Q4V64_12900, hisC.

[Further reactions]
- L-Arogenate => L-Phenylalanine. L-Arogenate <=> L-Phenylalanine + H2O + CO2 (R00691, EC 4.2.1.51). Catalysed by prephenate dehydratase: pheA, Q4V64_42300.
- 3-Dehydroshikimate => 3,4-Dihydroxybenzoate. 3-Dehydroshikimate <=> 3,4-Dihydroxybenzoate + H2O (R01627, EC 4.2.1.118). Catalysed by 3-dehydroshikimate dehydratase: Q4V64_46310.
- Shikimate <=> 3-Dehydroshikimate. Shikimate + NAD+ <=> 3-Dehydroshikimate + NADH + H+ (R06847, EC 1.1.1.24). Catalysed by quinate/shikimate dehydrogenase (NAD+): Q4V64_46305.
- Indoleglycerol phosphate <=> Indole. Indoleglycerol phosphate <=> Indole + D-Glyceraldehyde 3-phosphate (R02340, EC 4.2.1.20). Catalysed by tryptophan synthase alpha chain: trpA; tryptophan synthase beta chain: trpB.
- Indole => L-Tryptophan. L-Serine + Indole <=> L-Tryptophan + H2O (R00674, EC 4.2.1.20). Catalysed by tryptophan synthase alpha chain: trpA; tryptophan synthase beta chain: trpB.
- Quinate <=> 3-Dehydroquinate. Quinate + NAD+ <=> 3-Dehydroquinate + NADH + H+ (R01872, EC 1.1.1.24). Catalysed by quinate/shikimate dehydrogenase (NAD+): Q4V64_46305.

The pathway described above: Phenylalanine, tyrosine and tryptophan biosynthesis - Streptomyces sp. NL15-2K
KEGG pathway kbu00400
Class: Metabolism > Amino acid metabolism
